Organism: Photobacterium aphoticum. Proteins placed by automatic annotation (unreviewed entries).

Member: phosphatidylglycerol--prolipoprotein diacylglyceryl transferase (EC 2.5.1.145). Genes: lgt (ABT58_11095, A0A0J1GM26)
  L-cysteinyl-[prolipoprotein] + a 1,2-diacyl-sn-glycero-3-phospho-(1'-sn-glycerol) = an S-1,2-diacyl-sn-glyceryl-L-cysteinyl-[prolipoprotein] + sn-glycerol 1-phosphate + H(+) [RHEA:56712]

Pathway: lipoprotein biosynthesis (diacylglyceryl transfer) (protein modification) in Photobacterium aphoticum.
